Organism: Hordeum vulgare
Source: MapMan bin assignment (PLAZA 5.0)

Genes assigned to this bin (2):
- Horvu_MOREX_1H01G166800
- Horvu_MOREX_2H01G328600

MapMan bin: Phytohormone action > signalling peptides > NCRP (non-cysteine-rich-peptide) category > CIF-peptide activity > CIF/TWS1-peptide receptor (GSO)
Identifier: 11.10.1.4.3
Parent bin: Phytohormone action > signalling peptides > NCRP (non-cysteine-rich-peptide) category > CIF-peptide activity
